Organism: Elaeis guineensis
Source: MapMan bin assignment (PLAZA 5.0)

Genes assigned to this bin (3):
- p5.00_sc00005_p0004
- p5.00_sc00080_p0070
- p5.00_sc00349_p0007

MapMan bin: Vesicle trafficking > endocytic trafficking > ESCRT-mediated sorting > ESCRT-III complex > associated component VPS46/CHMP1
Identifier: 22.4.1.3.5
Parent bin: Vesicle trafficking > endocytic trafficking > ESCRT-mediated sorting > ESCRT-III complex
